TCA cycle I (prokaryotic) in Halopteris paniculata
Subsystem of phaeogem Halopteris paniculata, a genome-scale metabolic model of Halopteris paniculata. It holds 6 reactions and 20 genes.

1. (S)-Malate hydro-lyase (FUMHYDR-RXN)
   (S)-malate <=> fumarate + H2O  (cytosol)
   Genes: (H_paniculata_contig20015_5139_1) or (H_paniculata_contig14227_2567_1) or (H_paniculata_contig6815_14732_1) or (H_paniculata_contig841_16420_1) or (H_paniculata_contig8738_16663_1) or (H_paniculata_contig841_16420_1 and H_paniculata_contig6815_14732_1) or (H_paniculata_contig20015_5139_1 and H_paniculata_contig14227_2567_1)

2. RXN-14971
   an electron-transfer quinone + succinate <=> an electron-transfer quinol + fumarate  (cytosol)
   Genes: (H_paniculata_contig41762_10725_1) or (H_paniculata_contig30097_8166_1) or (H_paniculata_contig2794_7633_1) or (H_paniculata_contig30097_8166_1 and H_paniculata_contig82585_16278_1) or (H_paniculata_contig41762_10725_1 and H_paniculata_contig18286_4471_1) or (H_paniculata_contig18286_4471_1) or (H_paniculata_contig82585_16278_1)

3. IDH (ambiguous) (ISOCITDEH-RXN)
   D-threo-isocitrate + NADP+ <=> 2-oxoglutarate + CO2 + NADPH  (cytosol)
   Genes: H_paniculata_contig9554_17273_1

4. (S)-malate:NAD+ oxidoreductase (MALATE-DEH-RXN)
   (S)-malate + NAD+ <=> oxaloacetate + NADH + H+  (cytosol)
   Genes: (H_paniculata_contig9075_16909_1) or (H_paniculata_contig655_14406_1) or (H_paniculata_contig2320_6246_1) or (H_paniculata_contig1493_2935_1) or (H_paniculata_contig5658_13188_1) or (H_paniculata_contig9075_16909_1 and H_paniculata_contig2320_6246_1) or (H_paniculata_contig435_11073_1)

5. Citrate oxaloacetate-lyase ((pro-3S)-CH2COO- -> acetyl-CoA) (CITSYN-RXN)
   acetyl-CoA + H2O + oxaloacetate => citrate + CoA + H+  (cytosol)
   Genes: H_paniculata_contig2329_6272_1

6. Succinate:CoA ligase (ADP-forming) (SUCCCOASYN-RXN)
   succinate + CoA + ATP <=> succinyl-CoA + ADP + phosphate  (cytosol)
   Genes: (H_paniculata_contig14018_2455_1) or (H_paniculata_contig8895_16776_1)

Genes: H_paniculata_contig2329_6272_1, H_paniculata_contig20015_5139_1, H_paniculata_contig14227_2567_1, H_paniculata_contig6815_14732_1, H_paniculata_contig841_16420_1, H_paniculata_contig8738_16663_1, H_paniculata_contig9554_17273_1, H_paniculata_contig9075_16909_1, H_paniculata_contig655_14406_1, H_paniculata_contig2320_6246_1, H_paniculata_contig1493_2935_1, H_paniculata_contig5658_13188_1, H_paniculata_contig435_11073_1, H_paniculata_contig41762_10725_1, H_paniculata_contig30097_8166_1, H_paniculata_contig2794_7633_1, H_paniculata_contig82585_16278_1, H_paniculata_contig18286_4471_1, H_paniculata_contig14018_2455_1, H_paniculata_contig8895_16776_1